# Propanoate metabolism - Lactobacillus panisapium
KEGG pathway lpai00640
Organism: Lactobacillus panisapium (Prokaryotes > Bacteria > Bacilli > Lactobacillus)
The steps and any description are KEGG's general ones. This genome's genes are matched to them by orthology.
Class: Metabolism > Carbohydrate metabolism

## Reactions
Propanoyl-CoA <=> Propenoyl-CoA. Electron-transferring flavoprotein + Propanoyl-CoA <=> Reduced electron-transferring flavoprotein + Propenoyl-CoA (R04432, EC 1.3.8.1). Catalysed by butyryl-CoA dehydrogenase: GYM71_00595.
Propanoyl phosphate <=> Propanoyl-CoA. Propanoyl-CoA + Orthophosphate <=> Propanoyl phosphate + CoA (R00921, EC 2.3.1.8). Catalysed by phosphate acetyltransferase: pta (GYM71_03885).
Propanoate <=> Propanoyl phosphate. ATP + Propanoate <=> ADP + Propanoyl phosphate (R01353, EC 2.7.2.1). Catalysed by acetate kinase: GYM71_04070.
Acetyl-CoA => Malonyl-CoA. ATP + Acetyl-CoA + HCO3- <=> ADP + Orthophosphate + Malonyl-CoA (R00742, EC 6.4.1.2). Catalysed by acetyl-CoA carboxylase, biotin carboxylase subunit: GYM71_08410; acetyl-CoA carboxylase carboxyl transferase subunit alpha: GYM71_08400; acetyl-CoA carboxylase carboxyl transferase subunit beta: GYM71_08405; acetyl-CoA carboxylase biotin carboxyl carrier protein: accB (GYM71_08420).
2-Hydroxybutanoic acid <=> 2-Oxobutanoate. 2-Hydroxybutanoic acid + NAD+ <=> 2-Oxobutanoate + NADH + H+ (R01000, EC 1.1.1.27). Catalysed by L-lactate dehydrogenase: GYM71_01750, GYM71_05370, GYM71_08110.
